# Fanconi anemia pathway - Psittacula echo (Mauritius parakeet)
KEGG pathway pech03460
Organism: Psittacula echo (Mauritius parakeet) (Eukaryotes > Animals > Birds > Psittaciformes)
The steps and any description are KEGG's general ones. This genome's genes are matched to them by orthology.
Only part of this genome's gene assignments is listed here.
Class: Genetic Information Processing > Replication and repair

[Interactions and regulation (reference wiring, genes placed by orthology)]
* WDR48 inhibits FANCL.
* TELO2 activates ATR.
* BRCA2 activates RAD51.

[Genes]
* REV3L (308220472): DNA polymerase zeta [K02350; EC 2.7.7.7]
* TOP3A (308220983): DNA topoisomerase III [K03165; EC 5.6.2.1]
* TOP3B (308226760): DNA topoisomerase III [K03165; EC 5.6.2.1]
* RAD51 (308221795): DNA repair protein RAD51 [K04482]
* ATR (308224410): serine/threonine-protein kinase ATR [K06640; EC 2.7.11.1]
* BRCA2 (308218893): breast cancer 2 susceptibility protein [K08775]
* FANCL (308219827): E3 ubiquitin-protein ligase FANCL [K10606; EC 2.3.2.27]
* FANCC (308232008): fanconi anemia group C protein [K10890]
* TELO2 (308222144): telomere length regulation protein [K11137]
* WDR48 (308218106): WD repeat-containing protein 48 [K15361]
* POLN (308232302): DNA polymerase nu [K16618; EC 2.7.7.7]
